L-valine biosynthesis in Botrytis galanthina

Class: Amino-acid biosynthesis. Proteins placed by automatic annotation (unreviewed entries).

Sub-pathway: L-valine from pyruvate
Step 1 of 4: acetolactate synthase (EC 2.2.1.6). Genes: BGAL_0003g00290 (A0A4S8RC76)
  2 pyruvate + H(+) = (2S)-2-acetolactate + CO2 [RHEA:25249]
Step 2 of 4: ketol-acid reductoisomerase (NADP(+)) (EC 1.1.1.86); ketol-acid reductoisomerase [NAD(P)(+)] (EC 1.1.1.383). Genes: BGAL_0289g00030 (A0A4S8QW15)
  (2R)-2,3-dihydroxy-3-methylbutanoate + NADP(+) = (2S)-2-acetolactate + NADPH + H(+) [RHEA:22068]
  (2R,3R)-2,3-dihydroxy-3-methylpentanoate + NADP(+) = (S)-2-ethyl-2-hydroxy-3-oxobutanoate + NADPH + H(+) [RHEA:13493]
Step 3 of 4: dihydroxy-acid dehydratase (EC 4.2.1.9). Genes: BGAL_0013g00380 (A0A4S8RAH7), BGAL_0013g00270 (A0A4S8RCY7)
  (2R)-2,3-dihydroxy-3-methylbutanoate = 3-methyl-2-oxobutanoate + H2O [RHEA:24809]
  (2R,3R)-2,3-dihydroxy-3-methylpentanoate = (S)-3-methyl-2-oxopentanoate + H2O [RHEA:27694]

Not placed at a step:
Other members. Genes: BGAL_0018g00280 (A0A4S8RCC2)
